EMBL GEMs Bacillus niacini NBRC 15566: Alanine and Aspartate Metabolism
Organism: Bacillus niacini NBRC 15566
9 reactions and 15 genes.
The model file names no subsystems; reactions are grouped by the subsystem or pathway that their identifiers have in BiGG, VMH, KEGG or MetaCyc, so a group may be only a fragment of its pathway.

reaction | equation | compartment | EC | gene rule | PMID
Alanine racemase | L-Alanine ⇌ D-Alanine | cytosol | 5.1.1.1 | WP_034673270.1 or WP_052106446.1 | -
L-alanine transaminase | 2-Oxoglutarate + L-Alanine ⇌ L-Glutamate + Pyruvate | cytosol | 2.6.1.2 | WP_063251483.1 or WP_063252127.1 | -
Aspartate transaminase | 2-Oxoglutarate + L-Aspartate ⇌ L-Glutamate + Oxaloacetate | cytosol | 2.6.1.1 | WP_034677244.1 or WP_063251203.1 or WP_063251483.1 | -
E L-alanine-alpha-keto acid aminotransferase | L-Alanine + Oxaloacetate ⇌ L-Aspartate + Pyruvate | cytosol | 2.6.1.12 | WP_034673749.1 | -
Asparagine synthase (glutamine-hydrolysing) | L-Aspartate + ATP + L-Glutamine + H2O → AMP + L-Asparagine + L-Glutamate + H+ + Diphosphate | cytosol | 6.3.5.4 | WP_063252010.1 or WP_063253168.1 or WP_063255240.1 | -
L-asparaginase | L-Asparagine + H2O → L-Aspartate + Ammonium | cytosol | 3.5.1.38 | WP_063251398.1 or WP_063254187.1 | -
Asparagine synthetase | L-Aspartate + ATP + Ammonium → AMP + L-Asparagine + H+ + Diphosphate | cytosol | 6.3.1.1 | WP_063253718.1 | -
L-aspartate oxidase | L-Aspartate + H2O + O2 → Hydrogen peroxide + Ammonium + Oxaloacetate | cytosol | 1.4.3.2 | WP_034674949.1 | -
L-aspartase | L-Aspartate → Fumarate + Ammonium | cytosol | 4.3.1.1 | aspA | -